Organism: Pisum sativum
Source: MapMan bin assignment (PLAZA 5.0)

5'-nucleotidase (1):
Psat6g171600

Cytidine deaminase (2):
Psat1g050280, Psat7g020200

Dihydropyrimidine dehydrogenase (1):
Psat1g029560

Dihydopyrimidine aminohydrolase (4):
Psat0s4007g0120, Psat0s6670g0080, Psat2g020840, Psat6g063440

Beta-ureidopropionase (1):
Psat7g101160

Alanine aminotransferase (3):
Psat5g152480, Psat3g121720, Psat7g051720

Pseudouridine catabolic pathway (2):
Psat3g133040 Psat7g227760

MapMan bin: Nucleotide metabolism > pyrimidines > catabolism
Identifier: 6.2.4
Parent bin: Nucleotide metabolism > pyrimidines
Child terms with annotated genes: Nucleotide metabolism > pyrimidines > catabolism > 5'-nucleotidase (1); Nucleotide metabolism > pyrimidines > catabolism > cytidine deaminase (2); Nucleotide metabolism > pyrimidines > catabolism > dihydropyrimidine dehydrogenase (PYD1) (1); Nucleotide metabolism > pyrimidines > catabolism > dihydopyrimidine aminohydrolase (PYD2) (4); Nucleotide metabolism > pyrimidines > catabolism > beta-ureidopropionase (PYD3) (1); Nucleotide metabolism > pyrimidines > catabolism > alanine aminotransferase (PYD4) (3); Nucleotide metabolism > pyrimidines > catabolism > pseudouridine catabolic pathway (2)
